# Lipid metabolism > fatty acid biosynthesis > fatty acid desaturation > trans-delta-3-hexadecenoic acid phosphatidylglycerol desaturase (FAD4)

Organism: Carpinus fangiana
Source: MapMan bin assignment (PLAZA 5.0)

Genes assigned to this bin (3):
- Cfa009708
- Cfa009711
- Cfa020372

Identifier: 5.1.7.4
Parent bin: Lipid metabolism > fatty acid biosynthesis > fatty acid desaturation
